AMP biosynthesis via salvage pathway in Spiroplasma tabanidicola

Class: Purine metabolism. Proteins placed by automatic annotation (unreviewed entries).

Sub-pathway: AMP from ADP
Step 1 of 1: adenylate kinase (EC 2.7.4.3). Genes: adk (STABA_v1c10050, A0A6I6CJT8)
  AMP + ATP = 2 ADP [RHEA:12973]

Sub-pathway: AMP from adenine
Step 1 of 1: adenine phosphoribosyltransferase (EC 2.4.2.7). Genes: apt (STABA_v1c05190, A0A6I6CCM0)
  AMP + diphosphate = 5-phospho-alpha-D-ribose 1-diphosphate + adenine [RHEA:16609]
